A KEGG organism pathway
Organism: Tepidibacter hydrothermalis (Prokaryotes > Bacteria > Clostridia > Tepidibacter)
Derived from the reference map by orthology, which does not show that the pathway is active here.

## Genes
* eno (P4S50_04125): phosphopyruvate hydratase [K01689; EC 4.2.1.11]
* pnp (P4S50_06525): polyribonucleotide nucleotidyltransferase [K00962; EC 2.7.7.8]
* rnr (P4S50_04150): ribonuclease R [K12573; EC 3.1.13.1]
* P4S50_03030: DEAD/DEAH box helicase [K05592; EC 5.6.2.7]
* P4S50_10910: DEAD/DEAH box helicase [K05592; EC 5.6.2.7]
* P4S50_13750: DEAD/DEAH box helicase [K05592; EC 5.6.2.7]
* recQ (P4S50_01635): DNA helicase RecQ [K03654; EC 5.6.2.4]
* rho (P4S50_00495): transcription termination factor Rho [K03628]
* rny (P4S50_06580): ribonuclease Y [K18682; EC 3.1.-.-]
* P4S50_10370: ribonuclease J [K12574; EC 3.1.-.-]
* pfkA (P4S50_01780): 6-phosphofructokinase [K00850; EC 2.7.1.11]
* dnaK (P4S50_05730): molecular chaperone DnaK [K04043]
* groL (P4S50_16610): chaperonin GroEL [K04077; EC 5.6.1.7]
* hfq (P4S50_08130): RNA chaperone Hfq [K03666]

Name of this pathway: RNA degradation - Tepidibacter hydrothermalis
KEGG pathway thyr03018
Class: Genetic Information Processing > Folding, sorting and degradation
